Protein modification > phosphorylation > protein kinase (WEE)
Vaccinium macrocarpon, MapMan bin assignment (PLAZA 5.0)

Identifier: 18.4.19
Parent bin: Protein modification > phosphorylation

Genes assigned to this bin (1):
- vmacro14989
